Thiamine diphosphate biosynthesis in Aspergillus glaucus CBS 516.65

Class: Cofactor biosynthesis. Proteins placed by automatic annotation (unreviewed entries).

Sub-pathway: thiamine diphosphate from thiamine
Step 1 of 1: thiamine diphosphokinase (EC 2.7.6.2). Genes: ASPGLDRAFT_51140 (A0A1L9VA13)
  thiamine + ATP = thiamine diphosphate + AMP + H(+) [RHEA:11576]

Sub-pathway: thiamine phosphate from 4-amino-2-methyl-5-diphosphomethylpyrimidine and 4-methyl-5-(2-phosphoethyl)-thiazole
Step 1 of 1: thiamine phosphate synthase (EC 2.5.1.3); hydroxyethylthiazole kinase (EC 2.7.1.50). Genes: ASPGLDRAFT_1420286 (A0A1L9VMH5)
  4-methyl-5-(2-phosphooxyethyl)-thiazole + 4-amino-2-methyl-5-(diphosphooxymethyl)pyrimidine + H(+) = thiamine phosphate + diphosphate [RHEA:22328]
  2-(2-carboxy-4-methylthiazol-5-yl)ethyl phosphate + 4-amino-2-methyl-5-(diphosphooxymethyl)pyrimidine + 2 H(+) = thiamine phosphate + CO2 + diphosphate [RHEA:47848]
  2-[(2R,5Z)-2-carboxy-4-methylthiazol-5(2H)-ylidene]ethyl phosphate + 4-amino-2-methyl-5-(diphosphooxymethyl)pyrimidine + 2 H(+) = thiamine phosphate + CO2 + diphosphate [RHEA:47844]
  5-(2-hydroxyethyl)-4-methylthiazole + ATP = 4-methyl-5-(2-phosphooxyethyl)-thiazole + ADP + H(+) [RHEA:24212]

Not placed at a step:
Member. Genes: ASPGLDRAFT_48686 (A0A1L9VH69)
  N(6)-(pyridoxal phosphate)-L-lysyl-[4-amino-5-hydroxymethyl-2-methylpyrimidine phosphate synthase] + L-histidyl-[4-amino-5-hydroxymethyl-2-methylpyrimidine phosphate synthase] + 2 Fe(3+) + 4 H2O = L-lysyl-[4-amino-5-hydroxymethyl-2-methylpyrimidine phosphate synthase] + (2S)-2-amino-5-hydroxy-4-oxopentanoyl-[4-amino-5-hydroxymethyl-2-methylpyrimidine phosphate synthase] + 4-amino-2-methyl-5-(phosphooxymethyl)pyrimidine + 3-oxopropanoate + 2 Fe(2+) + 2 H(+) [RHEA:65756]
